# Lipoic acid metabolism - Nocardia vulneris
KEGG pathway nvu00785
Organism: Nocardia vulneris (Prokaryotes > Bacteria > Actinomycetota > Nocardia)
Derived from the reference map by orthology, which does not show that the pathway is active here.
Only part of this genome's gene assignments is listed here.
Class: Metabolism > Metabolism of cofactors and vitamins

Lipoic acid biosynthesis, plants and bacteria, octanoyl-ACP => dihydrolipoyl-E2/H (module M00881, complete in this genome):
1. Octanoyl-[acp] => [Lipoyl-carrier protein E2]-N6-octanoyl-L-lysine. Octanoyl-[acp] + Lipoyl-carrier protein E2 <=> [Lipoyl-carrier protein E2]-N6-octanoyl-L-lysine + Acyl-carrier protein (R12427, EC 2.3.1.181). Catalysed by lipoyl(octanoyl) transferase: lipB (V7968_19045).
2. [Lipoyl-carrier protein E2]-N6-octanoyl-L-lysine => Enzyme N6-(dihydrolipoyl)lysine. [Lipoyl-carrier protein E2]-N6-octanoyl-L-lysine + [Fe-S] cluster scaffold protein carrying a [4Fe-4S]2+ cluster + 2 S-Adenosyl-L-methionine + 2 Reduced [2Fe-2S] ferredoxin + 8 H+ <=> Enzyme N6-(dihydrolipoyl)lysine + [Fe-S] cluster scaffold protein + 2 Hydrogen sulfide + 4 Fe2+ + 2 L-Methionine + 2 5'-Deoxyadenosine + 2 Oxidized [2Fe-2S] ferredoxin (R12423, EC 2.8.1.8). Catalysed by lipoyl synthase: lipA (V7968_19040).
3. From the substrate of step 1: Octanoyl-[acp] => [Glycine cleavage system H]-N6-octanoyl-L-lysine. Octanoyl-[acp] + Glycine cleavage system H <=> [Glycine cleavage system H]-N6-octanoyl-L-lysine + Acyl-carrier protein (R12428, EC 2.3.1.181). Catalysed by lipoyl(octanoyl) transferase: lipB.
4. [Glycine cleavage system H]-N6-octanoyl-L-lysine => Dihydrolipoylprotein. [Glycine cleavage system H]-N6-octanoyl-L-lysine + [Fe-S] cluster scaffold protein carrying a [4Fe-4S]2+ cluster + 2 S-Adenosyl-L-methionine + 2 Reduced [2Fe-2S] ferredoxin + 8 H+ <=> Dihydrolipoylprotein + [Fe-S] cluster scaffold protein + 2 Hydrogen sulfide + 4 Fe2+ + 2 L-Methionine + 2 5'-Deoxyadenosine + 2 Oxidized [2Fe-2S] ferredoxin (R12424, EC 2.8.1.8). Catalysed by lipoyl synthase: lipA.

Glycine cleavage system (module M00621, complete in this genome):
1. Glycine + Lipoylprotein <=> [Protein]-S8-aminomethyldihydrolipoyllysine + CO2 (R03425, EC 1.4.4.2). Catalysed by glycine cleavage system P protein (glycine dehydrogenase): gcvP (V7968_25645).
2. [Protein]-S8-aminomethyldihydrolipoyllysine + Tetrahydrofolate <=> Dihydrolipoylprotein + 5,10-Methylenetetrahydrofolate + Ammonia (R04125, EC 2.1.2.10). Catalysed by glycine cleavage system T protein (aminomethyltransferase): gcvT (V7968_19085).
3. Dihydrolipoylprotein <=> Lipoylprotein. Dihydrolipoylprotein + NAD+ <=> Lipoylprotein + NADH + H+ (R03815, EC 1.8.1.4). Catalysed by dihydrolipoyl dehydrogenase: lpdA (V7968_04655), lpdA (V7968_26915).
4. From the substrate of step 2: Glycine + Tetrahydrofolate => Ammonia + 5,10-Methylenetetrahydrofolate. Glycine + Tetrahydrofolate + NAD+ <=> 5,10-Methylenetetrahydrofolate + Ammonia + CO2 + NADH + H+ (R01221, EC 1.4.1.27). Catalysed by glycine cleavage system P protein (glycine dehydrogenase): gcvP; dihydrolipoyl dehydrogenase: lpdA; glycine cleavage system T protein (aminomethyltransferase): gcvT; glycine cleavage system H protein: gcvH (V7968_25620).

Further reactions:
* Pyruvate + Thiamin diphosphate => 2-(alpha-Hydroxyethyl)thiamine diphosphate. Pyruvate + Thiamin diphosphate <=> 2-(alpha-Hydroxyethyl)thiamine diphosphate + CO2 (R00014, EC 1.2.4.1). Catalysed by pyruvate dehydrogenase E1 component subunit alpha: pdhA (V7968_26910).
* 2-(alpha-Hydroxyethyl)thiamine diphosphate + Enzyme N6-(lipoyl)lysine <=> [Dihydrolipoyllysine-residue acetyltransferase] S-acetyldihydrolipoyllysine + Thiamin diphosphate (R03270, EC 1.2.4.1). Catalysed by pyruvate dehydrogenase E1 component subunit alpha: pdhA.
* [Dihydrolipoyllysine-residue acetyltransferase] S-acetyldihydrolipoyllysine => Acetyl-CoA + Enzyme N6-(dihydrolipoyl)lysine. Acetyl-CoA + Enzyme N6-(dihydrolipoyl)lysine <=> CoA + [Dihydrolipoyllysine-residue acetyltransferase] S-acetyldihydrolipoyllysine (R02569, EC 2.3.1.12). Catalysed by pyruvate dehydrogenase E2 component (dihydrolipoyllysine-residue acetyltransferase): sucB (V7968_19060).
* Enzyme N6-(dihydrolipoyl)lysine <=> Enzyme N6-(lipoyl)lysine. Enzyme N6-(dihydrolipoyl)lysine + NAD+ <=> Enzyme N6-(lipoyl)lysine + NADH + H+ (R07618, EC 1.8.1.4). Catalysed by dihydrolipoyl dehydrogenase: lpdA.
* Links Thiamin diphosphate + 3-Methyl-2-oxobutanoic acid and 2-Methyl-1-hydroxypropyl-ThPP. 3-Methyl-2-oxobutanoic acid + Thiamin diphosphate <=> 2-Methyl-1-hydroxypropyl-ThPP + CO2 (R07599, EC 1.2.4.4). Catalysed by 2-oxoisovalerate dehydrogenase E1 component subunit alpha: pdhA (V7968_13365); 2-oxoisovalerate dehydrogenase E1 component subunit beta: V7968_13360.
* Links 2-Methyl-1-hydroxypropyl-ThPP + Enzyme N6-(lipoyl)lysine and Thiamin diphosphate + [Dihydrolipoyllysine-residue (2-methylpropanoyl)transferase] S-(2-methylpropanoyl)dihydrolipoyllysine. 2-Methyl-1-hydroxypropyl-ThPP + Enzyme N6-(lipoyl)lysine <=> [Dihydrolipoyllysine-residue (2-methylpropanoyl)transferase] S-(2-methylpropanoyl)dihydrolipoyllysine + Thiamin diphosphate (R07600, EC 1.2.4.4). Catalysed by 2-oxoisovalerate dehydrogenase E1 component subunit alpha: pdhA; 2-oxoisovalerate dehydrogenase E1 component subunit beta: V7968_13360.
* Links Thiamin diphosphate + 4-Methyl-2-oxopentanoate and 3-Methyl-1-hydroxybutyl-ThPP. 4-Methyl-2-oxopentanoate + Thiamin diphosphate <=> 3-Methyl-1-hydroxybutyl-ThPP + CO2 (R07601, EC 1.2.4.4). Catalysed by 2-oxoisovalerate dehydrogenase E1 component subunit alpha: pdhA; 2-oxoisovalerate dehydrogenase E1 component subunit beta: V7968_13360.
* Links 3-Methyl-1-hydroxybutyl-ThPP + Enzyme N6-(lipoyl)lysine and Thiamin diphosphate + [Dihydrolipoyllysine-residue (2-methylpropanoyl)transferase] S-(3-methylbutanoyl)dihydrolipoyllysine. 3-Methyl-1-hydroxybutyl-ThPP + Enzyme N6-(lipoyl)lysine <=> [Dihydrolipoyllysine-residue (2-methylpropanoyl)transferase] S-(3-methylbutanoyl)dihydrolipoyllysine + Thiamin diphosphate (R07602, EC 1.2.4.4). Catalysed by 2-oxoisovalerate dehydrogenase E1 component subunit alpha: pdhA; 2-oxoisovalerate dehydrogenase E1 component subunit beta: V7968_13360.
* Links Thiamin diphosphate + (S)-3-Methyl-2-oxopentanoic acid and 2-Methyl-1-hydroxybutyl-ThPP. (S)-3-Methyl-2-oxopentanoic acid + Thiamin diphosphate <=> 2-Methyl-1-hydroxybutyl-ThPP + CO2 (R07603, EC 1.2.4.4). Catalysed by 2-oxoisovalerate dehydrogenase E1 component subunit alpha: pdhA; 2-oxoisovalerate dehydrogenase E1 component subunit beta: V7968_13360.
* Links 2-Methyl-1-hydroxybutyl-ThPP + Enzyme N6-(lipoyl)lysine and Thiamin diphosphate + [Dihydrolipoyllysine-residue (2-methylpropanoyl)transferase] S-(2-methylbutanoyl)dihydrolipoyllysine. 2-Methyl-1-hydroxybutyl-ThPP + Enzyme N6-(lipoyl)lysine <=> [Dihydrolipoyllysine-residue (2-methylpropanoyl)transferase] S-(2-methylbutanoyl)dihydrolipoyllysine + Thiamin diphosphate (R07604, EC 1.2.4.4). Catalysed by 2-oxoisovalerate dehydrogenase E1 component subunit alpha: pdhA; 2-oxoisovalerate dehydrogenase E1 component subunit beta: V7968_13360.

Modules complete in this genome:
* Glycine cleavage system (M00621)
* Lipoic acid biosynthesis, plants and bacteria, octanoyl-ACP => dihydrolipoyl-E2/H (M00881)
